MapMan bin: Protein modification > glycosylation > N-linked glycosylation > complex N-glycan maturation > alpha-1,4-fucosyltransferase
Species: Olea europaea
Database: MapMan bin assignment (PLAZA 5.0)
Identifier: 18.1.1.6.10
Parent bin: Protein modification > glycosylation > N-linked glycosylation > complex N-glycan maturation

Genes assigned to this bin (1):
- Oeu021219.1
